Nitrogen metabolism in Agrilus planipennis

Class: Energy metabolism. Proteins placed by automatic annotation (unreviewed entries).

Member: glutamate synthase (NADH) (EC 1.4.1.14). Genes: LOC108732952 (A0A1W4W5R5)
  2 L-glutamate + NAD(+) = L-glutamine + 2-oxoglutarate + NADH + H(+) [RHEA:13753]
